Enzyme classification > EC_2 transferases > EC_2-1 transferase transferring one-carbon group
Solanum tuberosum, MapMan bin assignment (Mercator4 v7, UniTato)

Identifier: 50.2.1
Parent bin: Enzyme classification > EC_2 transferases

Genes assigned to this bin (176):
PGSC0003DMG400000851, PGSC0003DMG400004342, PGSC0003DMG400030131, PGSC0003DMG400031340, Soltu.DM.01G000310, Soltu.DM.01G000320, Soltu.DM.01G000330, Soltu.DM.01G000340, Soltu.DM.01G000560, Soltu.DM.01G000570, Soltu.DM.01G000580, Soltu.DM.01G000590, Soltu.DM.01G000600, Soltu.DM.01G000610, Soltu.DM.01G000630, Soltu.DM.01G000650, Soltu.DM.01G001770, Soltu.DM.01G006220, Soltu.DM.01G024970, Soltu.DM.01G025740, Soltu.DM.01G025760, Soltu.DM.01G025770, Soltu.DM.01G026020, Soltu.DM.01G027110, Soltu.DM.01G029320,
Soltu.DM.01G029340, Soltu.DM.01G029350, Soltu.DM.01G029380, Soltu.DM.01G029390, Soltu.DM.01G041940, Soltu.DM.01G047320, Soltu.DM.01G051390, Soltu.DM.01G051460, Soltu.DM.01G051480, Soltu.DM.02G006560, Soltu.DM.02G011520, Soltu.DM.02G016860, Soltu.DM.02G016870, Soltu.DM.02G016880, Soltu.DM.02G016890, Soltu.DM.02G020350, Soltu.DM.02G024780, Soltu.DM.02G026450, Soltu.DM.02G026870, Soltu.DM.02G028520, Soltu.DM.02G028530, Soltu.DM.02G028540, Soltu.DM.02G028550, Soltu.DM.02G029850, Soltu.DM.02G030610,
Soltu.DM.02G033130, Soltu.DM.02G034600, Soltu.DM.03G003400, Soltu.DM.03G006830, Soltu.DM.03G014230, Soltu.DM.03G014260, Soltu.DM.03G014270, Soltu.DM.03G014280, Soltu.DM.03G014290, Soltu.DM.03G014300, Soltu.DM.03G019770, Soltu.DM.03G019790, Soltu.DM.03G019800, Soltu.DM.03G019820, Soltu.DM.03G019830, Soltu.DM.03G019850, Soltu.DM.03G019880, Soltu.DM.03G019890, Soltu.DM.03G019900, Soltu.DM.03G019910, Soltu.DM.03G019920, Soltu.DM.03G021440, Soltu.DM.03G025200, Soltu.DM.03G032500, Soltu.DM.03G033120,
Soltu.DM.03G036000, Soltu.DM.04G000230, Soltu.DM.04G005230, Soltu.DM.04G010660, Soltu.DM.04G010670, Soltu.DM.04G024280, Soltu.DM.04G025040, Soltu.DM.04G025050, Soltu.DM.04G031490, Soltu.DM.04G032900, Soltu.DM.04G035700, Soltu.DM.04G035750, Soltu.DM.04G036430, Soltu.DM.05G000070, Soltu.DM.05G000080, Soltu.DM.05G004250, Soltu.DM.05G014010, Soltu.DM.05G021320, Soltu.DM.05G023620, Soltu.DM.05G023990, Soltu.DM.05G026890, Soltu.DM.05G026900, Soltu.DM.06G000180, Soltu.DM.06G002210, Soltu.DM.06G011370,
Soltu.DM.06G016590, Soltu.DM.06G017160, Soltu.DM.06G017290, Soltu.DM.06G017810, Soltu.DM.06G018270, Soltu.DM.06G021280, Soltu.DM.06G021290, Soltu.DM.06G021300, Soltu.DM.06G024880, Soltu.DM.06G033770, Soltu.DM.06G033780, Soltu.DM.06G033790, Soltu.DM.06G033800, Soltu.DM.06G034150, Soltu.DM.07G001180, Soltu.DM.07G004030, Soltu.DM.07G015080, Soltu.DM.07G021860, Soltu.DM.07G021870, Soltu.DM.07G026690, Soltu.DM.08G001680, Soltu.DM.08G001740, Soltu.DM.08G013650, Soltu.DM.08G015150, Soltu.DM.08G015640,
Soltu.DM.08G022130, Soltu.DM.08G023880, Soltu.DM.09G008110, Soltu.DM.09G008130, Soltu.DM.09G008150, Soltu.DM.09G016500, Soltu.DM.09G020130, Soltu.DM.09G022190, Soltu.DM.09G024380, Soltu.DM.09G024840, Soltu.DM.09G025040, Soltu.DM.09G027310, Soltu.DM.09G027520, Soltu.DM.09G028590, Soltu.DM.10G000070, Soltu.DM.10G003870, Soltu.DM.10G003940, Soltu.DM.10G009850, Soltu.DM.10G013330, Soltu.DM.10G014940, Soltu.DM.10G017720, Soltu.DM.10G021470, Soltu.DM.10G021480, Soltu.DM.10G025840, Soltu.DM.10G027190,
Soltu.DM.10G027870, Soltu.DM.10G030090, Soltu.DM.10G030240, Soltu.DM.11G000110, Soltu.DM.11G000820, Soltu.DM.11G003520, Soltu.DM.11G005080, Soltu.DM.11G026310, Soltu.DM.12G000190, Soltu.DM.12G002630, Soltu.DM.12G003300, Soltu.DM.12G004430, Soltu.DM.12G005310, Soltu.DM.12G011670, Soltu.DM.12G013090, Soltu.DM.12G021420, Soltu.DM.12G026090, Soltu.DM.12G026100, Soltu.DM.12G026120, Soltu.DM.12G026130, Soltu.DM.12G026140, Soltu.DM.12G026150, Soltu.DM.12G028310, Sotub04g020550, Sotub05g026270,
Sotub06g033900
